Organism: Thellungiella parvula
Source: TparvulaCyc enzyme list, placed on PMN pathways by enzyme name (computationally predicted pathway/genome database)

Steps:
1. geranylgeranyl diphosphate => (-)-ent-copalyl diphosphate (EC 5.5.1.13)
   enzyme: ent-copalyl diphosphate synthase, encoded by TP6G02810
2. (-)-ent-copalyl diphosphate => diphosphate + ent-kaurene (EC 4.2.3.19)
   enzyme: ent-kaurene synthase, encoded by TP5G34510

Genes (2): TP6G02810, TP5G34510

Pathway name: ent-kaurene biosynthesis I

Identifier: PWY-5032
Pathway class: Gibberellin and Gibberellin Precursor Biosynthesis
Part of: superpathway of gibberellin GA12 biosynthesis
Linked pathways: ent-kaurene -> GA12 biosynthesis
Evidence in the reference record: experimental

Summary (from the reference record of this pathway):
General information: The biosynthesis of ent-kaurene represents the first committed step in the biosynthesis of gibberellins in the terpenoid biosynthesis. As diterpenoids, gibberellins are synthesized from the geranylgeranyl diphosphate (GGPP), which is also an essential precursor in the biosynthesis of several isoprenoids necessary for plant growth and development such as carotenoids, prenyl quinines, chlorophylls and formation of geranygeranylated proteins. GGPP synthase catalyzes the condensation of IPP (originating, in plants, from the plastidic methylerythritol phosphate pathway I) with an allylic prenyl diphosphate FPP to give GGPP. Cyclization of the linear GGPP to the tetracyclic ent-kaurene occurs in two steps; first GGPP is converted to the bicyclic compound ent-copalyl diphosphate by an enzyme called copalyl diphosphate synthase (CPS) which is then converted to ent-kaurene by an ent-kaurene synthase (KS). In Arabidopsis, these enzymes have been shown to be localized in plastids. In the fungi Gibberella fujikuroi and Phaeosphaeria spp. CPS and KS activities reside in the same protein, albeit in separate catalytic sites [PMID 9268298, 10644675, 10803977]. In plants, however, both activities are carried by two separate enzymes. In Arabidopsis CPS transcripts are present in much lower quantities than those of KS transcripts, indicating that CPS may act as a bottle-neck regulator functioning as a branch point in terpenoid biosynthesis, and committing to the synthesis of ent-kaurenoids and GAs.
